# Protein translocation > nucleus > nucleocytoplasmic transport > nuclear pore complex (NPC) > outer ring > scaffold nucleoporin (ALADIN)

Organism: Cardamine hirsuta
Source: MapMan bin assignment (PLAZA 5.0)

Genes assigned to this bin (1):
- CARHR167050

Identifier: 23.5.1.1.1.8
Parent bin: Protein translocation > nucleus > nucleocytoplasmic transport > nuclear pore complex (NPC) > outer ring
